Chagas disease - Marmota marmota marmota (Alpine marmot)
KEGG pathway mmma05142
Organism: Marmota marmota marmota (Alpine marmot) (Eukaryotes > Animals > Mammals > Rodents)
Projected from a reference pathway through KEGG orthologs, so not all of it need apply to this organism.
Class: Human Diseases > Infectious disease: parasitic

Interactions and regulation (reference wiring, genes placed by orthology)
- Key: -> activation, -| inhibition, => induced expression, =| repressed expression, --- binding, -+- dissociation, ..> indirect effect, -/- lost interaction, ... state change.
- Ifng -> Ifngr1/Ifngr2
- Ifngr1/Ifngr2 -> Nos2 (indirect effect)
- Tnf -> Tnfrsf1a
- Tnfrsf1a -> Nos2 (indirect effect)
- the complex of Tlr6 + 107141269 [TLR2] -> Myd88
- Myd88 -> Irak1/Irak4
- Myd88 -> Nos2 (indirect effect)
- Irak1/Irak4 -> Traf6
- Traf6 -> Map2k4; Ikbkg/Chuk/Ikbkb (indirect effect)
- Traf6 -> Mapk3/Mapk1; Mapk14 group (Mapk14, Mapk13, 107134469 [P38], 107134485 [P38], 107160230 [P38]) (phosphorylation, indirect effect)
- Map2k4 -> Mapk8 group (Mapk8, Mapk10, Mapk9, 107144171 [JNK]) (phosphorylation)
- Mapk8 group -> Fos/Jun (phosphorylation)
- Fos/Jun => Ifnb1/107156465 [IFNB]; Ccl5; 107155306 [CCL2]; Tnf; Il12a/Il12b; Il6; Cxcl8/125611315 [IL8]; 107150715 [CCL3]
- Mapk14 group -> Fos/Jun
- Mapk14 group -> Ppp2r1b group (Ppp2r1b, Ppp2r1a, Ppp2r2c, Ppp2r2d, Ppp2r2a, Ppp2ca, Ppp2cb, 107153732 [PPP2R2], 107137806 [PPP2C]) (indirect effect)
- Ppp2r1b group -| Irak1/Irak4 (dephosphorylation)
- Mapk3/Mapk1 -> Fos/Jun
- Ikbkg/Chuk/Ikbkb phosphorylates Nfkbia
- Nfkbia -+- Nfkb1/Rela
- Nfkb1/Rela -> Ppp2r1b group
- Nfkb1/Rela => Il1b
- Calr/107141452 [CALR] -| C1qa/C1qb/C1qc
- Il10 -| Nos2 (indirect effect)
- Tgfb1/Tgfb2/Tgfb3 -| Nos2 (indirect effect)
- 107158322 [ACE]/107158323 [ACE] -| Kng1
- Kng1 -> Bdkrb2
- Bdkrb2 -> Gna11 group (Gna11, Gna14, Gna15, 107148216 [GNAQ])
- Gna11 group -> Plcb3 group (Plcb3, Plcb2, Plcb1, 107145524 [PLCB]) (indirect effect)
- Gnai2 group (Gnai2, Gnai1, Gnai3, Gnao1) -> Plcb3 group (indirect effect)
- Gnas/Gnal/107137583 [GNAS] -> Adcy1 (indirect effect)
- Pik3r1 group (Pik3r1, Pik3r3, Pik3r2, Pik3cb, Pik3ca, Pik3cd) -> Akt3/Akt1/Akt2 via Phosphatidylinositol-3,4,5-trisphosphate
- Faslg -> Fas
- Fas -> Fadd
- Fadd -> Casp8
- Fadd --- Cflar
- Cflar -| Casp8
- Tnfrsf1a -> Fadd (indirect effect)
- the complex of Tgfbr1 + Tgfbr2 -> Smad2 (phosphorylation)
- Smad2 => Serpine1
- Fas -> Casp8 (indirect effect)
- Casp8 -> Nfkbia (indirect effect)
- Nfkb1/Rela => Il2
- Cd247 group (Cd247, 107145809 [CD3D], 107145811 [CD3E], 107134962 [CD3G]) -> Casp8 (indirect effect)

Genes
- Pik3cb (107143149): phosphatidylinositol 4,5-bisphosphate 3-kinase catalytic subunit beta isoform isoform X1 [K00922; EC 2.7.1.153]
- Pik3ca (107149519): phosphatidylinositol 4,5-bisphosphate 3-kinase catalytic subunit alpha isoform [K00922; EC 2.7.1.153]
- Pik3cd (107155522): phosphatidylinositol 4,5-bisphosphate 3-kinase catalytic subunit delta isoform isoform X1 [K00922; EC 2.7.1.153]
- 107158322: angiotensin-converting enzyme isoform X1 [K01283; EC 3.4.15.1]
- 107158323: LOW QUALITY PROTEIN: angiotensin-converting enzyme-like protein Ace3 [K01283; EC 3.4.15.1]
- Fadd (107157044): FAS-associated death domain protein [K02373]
- Nfkb1 (107141352): nuclear factor NF-kappa-B p105 subunit isoform X1 [K02580]
- Pik3r1 (107139438): phosphatidylinositol 3-kinase regulatory subunit alpha isoform X2 [K02649]
- Pik3r3 (107141811): phosphatidylinositol 3-kinase regulatory subunit gamma [K02649]
- Pik3r2 (107145061): phosphatidylinositol 3-kinase regulatory subunit beta [K02649]
- Tnf (107143715): tumor necrosis factor [K03156]
- Tnfrsf1a (107154973): tumor necrosis factor receptor superfamily member 1A [K03158]
- Traf6 (107135761): TNF receptor-associated factor 6 [K03175; EC 2.3.2.27]
- Ppp2r1b (107145870): serine/threonine-protein phosphatase 2A 65 kDa regulatory subunit A beta isoform isoform X3 [K03456]
- Ppp2r1a (107159012): serine/threonine-protein phosphatase 2A 65 kDa regulatory subunit A alpha isoform [K03456]
- Kng1 (107154354): kininogen-1 isoform X3 [K03898]
- Bdkrb2 (107150360): B2 bradykinin receptor [K03916]
- Serpine1 (107147076): plasminogen activator inhibitor 1 [K03982]
- C1qa (107142146): complement C1q subcomponent subunit A isoform X1 [K03986]
- C1qb (107142148): complement C1q subcomponent subunit B [K03987]
- C1qc (107142147): complement C1q subcomponent subunit C [K03988]
- Ppp2r2c (107138910): protein phosphatase 2, regulatory subunit B, gamma [K04354]
- Ppp2r2d (107152929): serine/threonine-protein phosphatase 2A 55 kDa regulatory subunit B delta isoform [K04354]
- 107153732: serine/threonine-protein phosphatase 2A regulatory subunit B [K04354]
- Ppp2r2a (107153907): serine/threonine-protein phosphatase 2A 55 kDa regulatory subunit B alpha isoform isoform X1 [K04354]
- Mapk3 (107146562): mitogen-activated protein kinase 3 [K04371; EC 2.7.11.24]
- Mapk1 (107154676): mitogen-activated protein kinase 1 [K04371; EC 2.7.11.24]
- Fos (107149351): protein c-Fos [K04379]
- 107137806: serine/threonine-protein phosphatase 2A catalytic subunit beta isoform-like [K04382; EC 3.1.3.16]
- Ppp2ca (107148131): serine/threonine-protein phosphatase 2A catalytic subunit alpha isoform [K04382; EC 3.1.3.16]
- Ppp2cb (107155364): serine/threonine-protein phosphatase 2A catalytic subunit beta isoform [K04382; EC 3.1.3.16]
- Tgfbr2 (107145534): TGF-beta receptor type-2 isoform X1 [K04388; EC 2.7.11.30]
- Faslg (107147374): tumor necrosis factor ligand superfamily member 6 [K04389]
- Fas (107153328): tumor necrosis factor receptor superfamily member 6 [K04390]
- Casp8 (107138607): caspase-8 isoform X1 [K04398; EC 3.4.22.61]
- Map2k4 (107158053): dual specificity mitogen-activated protein kinase kinase 4 [K04430; EC 2.7.12.2]
- 107144171: LOW QUALITY PROTEIN: mitogen-activated protein kinase 8-like [K04440; EC 2.7.11.24]
- Mapk8 (107153372): mitogen-activated protein kinase 8 isoform X1 [K04440; EC 2.7.11.24]
- Mapk10 (107153644): mitogen-activated protein kinase 10 isoform X1 [K04440; EC 2.7.11.24]
- Mapk9 (107159793): mitogen-activated protein kinase 9 isoform X1 [K04440; EC 2.7.11.24]
- 107134469: mitogen-activated protein kinase 12 isoform X1 [K04441; EC 2.7.11.24]
- 107134485: mitogen-activated protein kinase 11 [K04441; EC 2.7.11.24]
- Mapk14 (107143838): mitogen-activated protein kinase 14 isoform X1 [K04441; EC 2.7.11.24]
- Mapk13 (107143841): mitogen-activated protein kinase 13 isoform X3 [K04441; EC 2.7.11.24]
- 107160230: mitogen-activated protein kinase 12-like isoform X1 [K04441; EC 2.7.11.24]
- Jun (107141712): transcription factor Jun [K04448]
- Akt3 (107140468): RAC-gamma serine/threonine-protein kinase isoform X2 [K04456; EC 2.7.11.1]
- Akt1 (107151082): RAC-alpha serine/threonine-protein kinase isoform X1 [K04456; EC 2.7.11.1]
- Akt2 (107151462): RAC-beta serine/threonine-protein kinase isoform X1 [K04456; EC 2.7.11.1]
- Chuk (107149793): inhibitor of nuclear factor kappa-B kinase subunit alpha isoform X1 [K04467; EC 2.7.11.10]
- Smad2 (107139517): mothers against decapentaplegic homolog 2 isoform X1 [K04500]
- Il1b (107154164): interleukin-1 beta [K04519]
- Gnao1 (107144675): guanine nucleotide-binding protein G(o) subunit alpha [K04534]
- Gnai2 (107143459): guanine nucleotide-binding protein G(i) subunit alpha-2 isoform X1 [K04630]
- Gnai1 (107144582): LOW QUALITY PROTEIN: guanine nucleotide-binding protein G(i) subunit alpha-1 [K04630]
- Gnai3 (107158616): guanine nucleotide-binding protein G(i) subunit alpha-3 [K04630]
- Gnas (107137572): neuroendocrine secretory protein 55 [K04632]
- 107137583: guanine nucleotide-binding protein G(s) subunit alpha [K04632]
- Gnal (107159455): guanine nucleotide-binding protein G(olf) subunit alpha [K04633]
- 107148216: guanine nucleotide-binding protein G(q) subunit alpha [K04634]
- Gna11 (107157430): guanine nucleotide-binding protein subunit alpha-11 [K04635]
- Gna14 (107148295): guanine nucleotide-binding protein subunit alpha-14 [K04636]
- Gna15 (107157431): guanine nucleotide-binding protein subunit alpha-15 [K04637]
- Tgfbr1 (107147762): TGF-beta receptor type-1 isoform X2 [K04674; EC 2.7.11.30]
- Ifng (107140076): interferon gamma [K04687]
- Cflar (107138602): CASP8 and FADD-like apoptosis regulator [K04724]
- Myd88 (107145496): myeloid differentiation primary response protein MyD88 [K04729]
- Irak1 (107160297): interleukin-1 receptor-associated kinase 1 isoform X1 [K04730; EC 2.7.11.1]
- Irak4 (107148556): interleukin-1 receptor-associated kinase 4 isoform X1 [K04733; EC 2.7.11.1]
- Nfkbia (107143750): NF-kappa-B inhibitor alpha [K04734]
- Rela (107156942): transcription factor p65 [K04735]
- Ifngr1 (107155664): interferon gamma receptor 1 isoform X1 [K05132]
- Ifngr2 (107136144): interferon gamma receptor 2 [K05133]
- Il6 (107146026): interleukin-6 [K05405]
- Il12a (107143551): interleukin-12 subunit alpha [K05406]
- 107150715: C-C motif chemokine 3-like [K05408]
- 107156465: interferon beta-like [K05415]
- Ifnb1 (107156489): interferon beta [K05415]
- Il12b (107148164): interleukin-12 subunit beta [K05425]
- Il2 (107136571): interleukin-2 [K05429]
- Il10 (107140606): interleukin-10 [K05443]
- Plcb3 (107135966): 1-phosphatidylinositol 4,5-bisphosphate phosphodiesterase beta-3 isoform X1 [K05858; EC 3.1.4.11]
- Plcb2 (107138232): 1-phosphatidylinositol 4,5-bisphosphate phosphodiesterase beta-2 isoform X1 [K05858; EC 3.1.4.11]
- Plcb1 (107145453): 1-phosphatidylinositol 4,5-bisphosphate phosphodiesterase beta-1 [K05858; EC 3.1.4.11]
- 107145524: 1-phosphatidylinositol 4,5-bisphosphate phosphodiesterase beta-4 isoform X3 [K05858; EC 3.1.4.11]
- 107145809: T-cell surface glycoprotein CD3 delta chain [K06450]
- 107145811: T-cell surface glycoprotein CD3 epsilon chain [K06451]
- 107134962: T-cell surface glycoprotein CD3 gamma chain [K06452]
- Cd247 (107147426): T-cell surface glycoprotein CD3 zeta chain isoform X1 [K06453]
- Ikbkb (107159633): inhibitor of nuclear factor kappa-B kinase subunit beta isoform X1 [K07209; EC 2.7.11.10]
- Ikbkg (107160284): NF-kappa-B essential modulator isoform X3 [K07210]
- Adcy1 (107146235): adenylate cyclase type 1 [K08041; EC 4.6.1.1]
- 107141452: calreticulin [K08057]
- Calr (107145247): calreticulin [K08057]
- Cxcl8 (107158812): interleukin-8 [K10030]
- 125611315: C-X-C motif chemokine 15-like [K10030]
- 107141269: toll-like receptor 2 [K10159]
- Tlr4 (107152144): toll-like receptor 4 isoform X1 [K10160]
- Tlr6 (107139181): toll-like receptor 6 isoform X1 [K10169]
- Ccl5 (107150338): C-C motif chemokine 5 [K12499]
- Nos2 (107155278): nitric oxide synthase, inducible isoform X2 [K13241; EC 1.14.13.39]
- Tgfb1 (107151630): transforming growth factor beta-1 proprotein [K13375]
- Tgfb2 (107140543): transforming growth factor beta-2 proprotein isoform X2 [K13376]
- Tgfb3 (107149439): transforming growth factor beta-3 proprotein [K13377]
- 107155306: C-C motif chemokine 2 [K14624]
